Pathway: Degradation of flavonoids - Marivirga harenae
KEGG pathway mhaa00946
Organism: Marivirga harenae (Prokaryotes > Bacteria > Bacteroidota > Marivirga)
The steps and any description are KEGG's general ones. This genome's genes are matched to them by orthology.
Class: Metabolism > Biosynthesis of other secondary metabolites

[Reactions]
  Daidzin => Daidzein. Daidzin + H2O <=> Daidzein + beta-D-Glucose (R13051, EC 3.2.1.21). Catalysed by beta-glucosidase: bglX (Q3Y49_13330), bglX (Q3Y49_08265).
  Genistin => Genistein. Genistin + H2O <=> Genistein + beta-D-Glucose (R13052, EC 3.2.1.21). Catalysed by beta-glucosidase: bglX.
  Isoquercitrin => Quercetin. Isoquercitrin + H2O <=> Quercetin + beta-D-Glucose (R13065, EC 3.2.1.21). Catalysed by beta-glucosidase: bglX.
  Naringenin 7-O-beta-D-glucoside => Naringenin. Naringenin 7-O-beta-D-glucoside + H2O <=> Naringenin + beta-D-Glucose (R13081, EC 3.2.1.21). Catalysed by beta-glucosidase: bglX.
